A KEGG organism pathway
Organism: Anoplopoma fimbria (sablefish) (Eukaryotes > Animals > Fishes > other Teleostei)
Derived from the reference map by orthology, which does not show that the pathway is active here.

## Reaction sequence 1
1) L-Glutamate => 4-Aminobutanoate. L-Glutamate <=> 4-Aminobutanoate + CO2 (R00261, EC 4.1.1.15). Catalysed by glutamate decarboxylase: gad3 (129094132), 129104291, gad2 (129110568), 129113062.
2) 4-Aminobutanoate <=> Succinate semialdehyde. 4-Aminobutanoate + 2-Oxoglutarate <=> Succinate semialdehyde + L-Glutamate (R01648, EC 2.6.1.19). Catalysed by 4-aminobutyrate aminotransferase / (S)-3-amino-2-methylpropionate transaminase: abat (129097962).
3) Succinate semialdehyde => Succinate. Succinate semialdehyde + NAD+ + H2O <=> Succinate + NADH + H+ (R00713, EC 1.2.1.24). Catalysed by succinate-semialdehyde dehydrogenase: aldh5a1 (129116471).

## Reaction sequence 2 (genes listed for only part of it)
1) Acetyl-CoA <=> Acetoacetyl-CoA. 2 Acetyl-CoA <=> CoA + Acetoacetyl-CoA (R00238, EC 2.3.1.9). Catalysed by acetyl-CoA C-acetyltransferase: acat2 (129107152), acat1 (129113611).
2) Acetoacetyl-CoA + Acetyl-CoA => (S)-3-Hydroxy-3-methylglutaryl-CoA. (S)-3-Hydroxy-3-methylglutaryl-CoA + CoA <=> Acetyl-CoA + H2O + Acetoacetyl-CoA (R01978, EC 2.3.3.10). Catalysed by hydroxymethylglutaryl-CoA synthase: hmgcs1 (129102241).
3) (S)-3-Hydroxy-3-methylglutaryl-CoA => Acetoacetate + Acetyl-CoA. (S)-3-Hydroxy-3-methylglutaryl-CoA <=> Acetyl-CoA + Acetoacetate (R01360, EC 4.1.3.4). Catalysed by hydroxymethylglutaryl-CoA lyase: hmgcll1 (129091962), hmgcl (129103604).
4) Acetoacetate <=> (R)-3-Hydroxybutanoate. (R)-3-Hydroxybutanoate + NAD+ <=> Acetoacetate + NADH + H+ (R01361, EC 1.1.1.30). Catalysed by 3-hydroxybutyrate dehydrogenase: bdh1 (129110575).
5) From the product of step 3: Acetoacetate => Acetone. Reaction R01366. No gene is listed for this step.

## Further reactions
* Acetoacetate <=> Acetoacetyl-CoA. Succinyl-CoA + Acetoacetate <=> Succinate + Acetoacetyl-CoA (R00410, EC 2.8.3.5). Catalysed by 3-oxoacid CoA-transferase: oxct1a (129101053).
* Acetoacetate => Acetoacetyl-CoA. ATP + Acetoacetate + CoA <=> AMP + Diphosphate + Acetoacetyl-CoA (R01357, EC 6.2.1.16). Catalysed by acetoacetyl-CoA synthetase: aacs (129101393).
* Butanoyl-CoA => Crotonoyl-CoA. Butanoyl-CoA + FAD <=> FADH2 + Crotonoyl-CoA (R01175, EC 1.3.8.1). Catalysed by butyryl-CoA dehydrogenase: acads (129102348).
* Crotonoyl-CoA <=> (S)-3-Hydroxybutanoyl-CoA. (S)-3-Hydroxybutanoyl-CoA <=> Crotonoyl-CoA + H2O (R03026, EC 4.2.1.17). Catalysed by enoyl-CoA hydratase: echs1 (129092376); enoyl-CoA hydratase / 3-hydroxyacyl-CoA dehydrogenase / 3,2-trans-enoyl-CoA isomerase: ehhadh (129104453); enoyl-CoA hydratase / long-chain 3-hydroxyacyl-CoA dehydrogenase: hadhab (129103799).
* (S)-3-Hydroxybutanoyl-CoA <=> Acetoacetyl-CoA. (S)-3-Hydroxybutanoyl-CoA + NAD+ <=> Acetoacetyl-CoA + NADH + H+ (R01975, EC 1.1.1.35). Catalysed by 3-hydroxyacyl-CoA dehydrogenase: hadh (129095736); enoyl-CoA hydratase / 3-hydroxyacyl-CoA dehydrogenase / 3,2-trans-enoyl-CoA isomerase: ehhadh.
* 2-Oxoglutarate => 2-Hydroxyglutarate. 2-Hydroxyglutarate + FAD <=> 2-Oxoglutarate + FADH2 (R03534, EC 1.1.99.2). Catalysed by 2-hydroxyglutarate dehydrogenase: l2hgdh (129103174).

## Compounds on the reference map, across all species
Pyruvate; Acetyl-CoA; L-Glutamate; 2-Oxoglutarate; Succinate; Succinyl-CoA; Fumarate; Methanol; Butanoyl-CoA; Acetoacetate; Acetone; Succinate semialdehyde; Butanoic acid; Acetoacetyl-CoA; 4-Aminobutanoate; (S)-3-Hydroxy-3-methylglutaryl-CoA; (R)-Malate; Diacetyl; (R)-Acetoin; Crotonoyl-CoA; 4-Hydroxybutanoic acid; (R)-3-Hydroxybutanoate; (S)-3-Hydroxybutanoyl-CoA; Maleic acid; Butanal; (S)-Acetoin; Propan-2-ol; Vinylacetyl-CoA; Glutaconyl-1-CoA; Butanoylphosphate; 2-Hydroxyglutarate; (R,R)-Butane-2,3-diol; (S,S)-Butane-2,3-diol; 2-Hydroxyglutaryl-CoA; (R)-3-Hydroxybutanoyl-CoA; (R)-3-((R)-3-Hydroxybutanoyloxy)butanoate; (S)-2-Acetolactate; 1-Butanol; Poly-beta-hydroxybutyrate; 3-Butynoate; 3-Butyn-1-al; 3-Butyn-1-ol; 4-Hydroxybutyryl-CoA; Methyl acetate; meso-2,3-Butanediol; Propane; Butane

Name of this pathway: Butanoate metabolism - Anoplopoma fimbria (sablefish)
KEGG pathway afb00650
Class: Metabolism > Carbohydrate metabolism

## Modules complete in this genome
* GABA (gamma-Aminobutyrate) shunt (M00027)

## Related pathways
* Glycolysis / Gluconeogenesis; Citrate cycle (TCA cycle); Alanine, aspartate and glutamate metabolism; Arginine and proline metabolism; Pyruvate metabolism; Vitamin B6 metabolism
